A KEGG organism pathway
Organism: Weissella coleopterorum (Prokaryotes > Bacteria > Bacilli > Weissella)
Derived from the reference map by orthology, which does not show that the pathway is active here.

Reaction sequence 1 (genes listed for only part of it):
Step 1: 5-(2-Hydroxyethyl)-4-methylthiazole => 4-Methyl-5-(2-phosphooxyethyl)thiazole. ATP + 5-(2-Hydroxyethyl)-4-methylthiazole <=> ADP + 4-Methyl-5-(2-phosphooxyethyl)thiazole (R04448, EC 2.7.1.50). Catalysed by hydroxyethylthiazole kinase: thiM (G7084_02440).
Step 2: New starting compound: 4-Amino-5-hydroxymethyl-2-methylpyrimidine => 4-Amino-2-methyl-5-(phosphooxymethyl)pyrimidine. ATP + 4-Amino-5-hydroxymethyl-2-methylpyrimidine <=> ADP + 4-Amino-2-methyl-5-(phosphooxymethyl)pyrimidine (R03471, EC 2.7.1.49). Catalysed by hydroxymethylpyrimidine/phosphomethylpyrimidine kinase: thiD (G7084_02445).
Step 3: 4-Amino-2-methyl-5-(phosphooxymethyl)pyrimidine => 4-Amino-5-hydroxymethyl-2-methylpyrimidine diphosphate. ATP + 4-Amino-2-methyl-5-(phosphooxymethyl)pyrimidine <=> ADP + 4-Amino-5-hydroxymethyl-2-methylpyrimidine diphosphate (R04509, EC 2.7.4.7). Catalysed by hydroxymethylpyrimidine/phosphomethylpyrimidine kinase: thiD.
Step 4: 4-Amino-5-hydroxymethyl-2-methylpyrimidine diphosphate + 4-Methyl-5-(2-phosphooxyethyl)thiazole => Thiamin monophosphate. Reaction R03223. No gene is listed for this step.

Further reactions:
* Thiamin monophosphate => Thiamine. Thiamin monophosphate + H2O <=> Thiamine + Orthophosphate (R02135, EC 3.1.3.100). Catalysed by ribosome biogenesis GTPase / thiamine phosphate phosphatase: rsgA (G7084_04555).
* Thiamine => Thiamin diphosphate. ATP + Thiamine <=> AMP + Thiamin diphosphate (R00619, EC 2.7.6.2). Catalysed by thiamine pyrophosphokinase: G7084_04565.
* Thiamin diphosphate => Thiamin monophosphate. Thiamin diphosphate + H2O <=> Thiamin monophosphate + Orthophosphate (R00615, EC 3.6.1.-). Catalysed by ribosome biogenesis GTPase / thiamine phosphate phosphatase: rsgA.
* Thiamin diphosphate => Thiamin triphosphate. Thiamin diphosphate + ADP <=> Thiamin triphosphate + AMP (R11319, EC 2.7.4.3). Catalysed by adenylate kinase: G7084_02175.
* Thiamine => 4-Amino-5-hydroxymethyl-2-methylpyrimidine + 5-(2-Hydroxyethyl)-4-methylthiazole. Thiamine + H2O <=> 4-Amino-5-hydroxymethyl-2-methylpyrimidine + 5-(2-Hydroxyethyl)-4-methylthiazole + H+ (R02133, EC 3.5.99.2). Catalysed by thiaminase (transcriptional activator TenA): G7084_02455.
* 4-Amino-5-aminomethyl-2-methylpyrimidine => 4-Amino-5-hydroxymethyl-2-methylpyrimidine. 4-Amino-5-aminomethyl-2-methylpyrimidine + H2O <=> 4-Amino-5-hydroxymethyl-2-methylpyrimidine + Ammonia (R09993, EC 3.5.99.2). Catalysed by thiaminase (transcriptional activator TenA): G7084_02455.

This pathway is Thiamine metabolism - Weissella coleopterorum.
KEGG pathway wco00730
Class: Metabolism > Metabolism of cofactors and vitamins
